IMP biosynthesis via de novo pathway in Devosia riboflavina

Class: Purine metabolism. Proteins placed by automatic annotation (unreviewed entries).

Sub-pathway: IMP from 5-formamido-1-(5-phospho-D-ribosyl)imidazole-4-carboxamide
Step 1 of 1: IMP cyclohydrolase (EC 3.5.4.10); phosphoribosylaminoimidazolecarboxamide formyltransferase (EC 2.1.2.3). Genes: purH (JP75_16875, A0A087M046)
  IMP + H2O = 5-formamido-1-(5-phospho-D-ribosyl)imidazole-4-carboxamide [RHEA:18445]
  (6R)-10-formyltetrahydrofolate + 5-amino-1-(5-phospho-beta-D-ribosyl)imidazole-4-carboxamide = 5-formamido-1-(5-phospho-D-ribosyl)imidazole-4-carboxamide + (6S)-5,6,7,8-tetrahydrofolate [RHEA:22192]

Sub-pathway: N(1)-(5-phospho-D-ribosyl)glycinamide from 5-phospho-alpha-D-ribose 1-diphosphate
Step 1 of 2: amidophosphoribosyltransferase (EC 2.4.2.14). Genes: purF (JP75_13830, A0A087M116)
  5-phospho-beta-D-ribosylamine + L-glutamate + diphosphate = 5-phospho-alpha-D-ribose 1-diphosphate + L-glutamine + H2O [RHEA:14905]
Step 2 of 2: phosphoribosylamine--glycine ligase (EC 6.3.4.13). Genes: purD (JP75_13160, A0A087M1D2)
  5-phospho-beta-D-ribosylamine + glycine + ATP = N(1)-(5-phospho-beta-D-ribosyl)glycinamide + ADP + phosphate + H(+) [RHEA:17453]

Sub-pathway: N(2)-formyl-N(1)-(5-phospho-D-ribosyl)glycinamide from N(1)-(5-phospho-D-ribosyl)glycinamide (10-formyl THF route)
Step 1 of 1: phosphoribosylglycinamide formyltransferase 1 (EC 2.1.2.2). Genes: purN (JP75_02600, A0A087M6F7)
  N(1)-(5-phospho-beta-D-ribosyl)glycinamide + (6R)-10-formyltetrahydrofolate = N(2)-formyl-N(1)-(5-phospho-beta-D-ribosyl)glycinamide + (6S)-5,6,7,8-tetrahydrofolate + H(+) [RHEA:15053]

Sub-pathway: 5-amino-1-(5-phospho-D-ribosyl)imidazole from N(2)-formyl-N(1)-(5-phospho-D-ribosyl)glycinamide
Step 1 of 2: phosphoribosylformylglycinamidine synthase (EC 6.3.5.3). Genes: purS (JP75_12900, A0A087M1X6), purL (JP75_12920, A0A087M1Y0)
  N(2)-formyl-N(1)-(5-phospho-beta-D-ribosyl)glycinamide + L-glutamine + ATP + H2O = 2-formamido-N(1)-(5-O-phospho-beta-D-ribosyl)acetamidine + L-glutamate + ADP + phosphate + H(+) [RHEA:17129]
Step 1 of 2: phosphoribosylformylglycinamidine synthase (EC 6.3.5.3); glutaminase (EC 3.5.1.2). Genes: purQ (JP75_12910, A0A087M1X8)
  N(2)-formyl-N(1)-(5-phospho-beta-D-ribosyl)glycinamide + L-glutamine + ATP + H2O = 2-formamido-N(1)-(5-O-phospho-beta-D-ribosyl)acetamidine + L-glutamate + ADP + phosphate + H(+) [RHEA:17129]
  L-glutamine + H2O = L-glutamate + NH4(+) [RHEA:15889]
Step 2 of 2: phosphoribosylformylglycinamidine cyclo-ligase (EC 6.3.3.1). Genes: purM (JP75_02595, A0A087M6F6)
  2-formamido-N(1)-(5-O-phospho-beta-D-ribosyl)acetamidine + ATP = 5-amino-1-(5-phospho-beta-D-ribosyl)imidazole + ADP + phosphate + H(+) [RHEA:23032]

Sub-pathway: 5-amino-1-(5-phospho-D-ribosyl)imidazole-4-carboxylate from 5-amino-1-(5-phospho-D-ribosyl)imidazole (N5-CAIR route)
Step 1 of 2: 5-(carboxyamino)imidazole ribonucleotide synthase (EC 6.3.4.18). Genes: purK (JP75_22680, A0A087LX33)
  5-amino-1-(5-phospho-beta-D-ribosyl)imidazole + hydrogencarbonate + ATP = 5-carboxyamino-1-(5-phospho-D-ribosyl)imidazole + ADP + phosphate + 2 H(+) [RHEA:19317]
Step 2 of 2: 5-(carboxyamino)imidazole ribonucleotide mutase (EC 5.4.99.18). Genes: purE (JP75_22675, A0A087LX32)
  5-carboxyamino-1-(5-phospho-D-ribosyl)imidazole + H(+) = 5-amino-1-(5-phospho-D-ribosyl)imidazole-4-carboxylate [RHEA:13193]

Sub-pathway: 5-amino-1-(5-phospho-D-ribosyl)imidazole-4-carboxamide from 5-amino-1-(5-phospho-D-ribosyl)imidazole-4-carboxylate
Step 1 of 2: phosphoribosylaminoimidazolesuccinocarboxamide synthase (EC 6.3.2.6). Genes: purC (JP75_12895, A0A087M1X5)
  5-amino-1-(5-phospho-D-ribosyl)imidazole-4-carboxylate + L-aspartate + ATP = (2S)-2-[5-amino-1-(5-phospho-beta-D-ribosyl)imidazole-4-carboxamido]succinate + ADP + phosphate + 2 H(+) [RHEA:22628]
Step 2 of 2: adenylosuccinate lyase (EC 4.3.2.2). Genes: JP75_12870 (A0A087M1X1)
  (2S)-2-[5-amino-1-(5-phospho-beta-D-ribosyl)imidazole-4-carboxamido]succinate = 5-amino-1-(5-phospho-beta-D-ribosyl)imidazole-4-carboxamide + fumarate [RHEA:23920]
  N(6)-(1,2-dicarboxyethyl)-AMP = fumarate + AMP [RHEA:16853]

Sub-pathway: formate from 10-formyl-5,6,7,8-tetrahydrofolate
Step 1 of 1: formyltetrahydrofolate deformylase (EC 3.5.1.10). Genes: purU (JP75_17735, A0A087LZ93)
  (6R)-10-formyltetrahydrofolate + H2O = (6S)-5,6,7,8-tetrahydrofolate + formate + H(+) [RHEA:19833]
